Pathway: Hippo signaling pathway - fly - Salmo salar (Atlantic salmon)
KEGG pathway sasa04391
Organism: Salmo salar (Atlantic salmon) (Eukaryotes > Animals > Fishes > other Teleostei)
The steps and any description are KEGG's general ones. This genome's genes are matched to them by orthology.
Class: Environmental Information Processing > Signal transduction

[Interactions and regulation (reference wiring, genes placed by orthology)]
  Key: -> activation, -| inhibition, => induced expression, =| repressed expression, --- binding, -+- dissociation, ..> indirect effect, -/- lost interaction, ... state change.
  actb group (actb, act, 106564005 [ACTB_G1], 106593706 [ACTB_G1], 106595815 [ACTB_G1], 106597006 [ACTB_G1], 106601958 [ACTB_G1], 106606192 [ACTB_G1], 106606252 [ACTB_G1], 106606386 [ACTB_G1]) -| lats2 group (lats2, 106571304 [LATS1_2], 106582069 [LATS1_2], 106607747 [LATS1_2]) (indirect effect)
  106569598 [PRKCI]/106600503 [PRKCI] -> rassf4a/rasf2/106580442 [RASSF2_4] (indirect effect)
  rassf4a/rasf2/106580442 [RASSF2_4] -| stk3/106570786 [STK3]
  stk3/106570786 [STK3] -> lats2 group; mol1a/106562938 [MOB1] (phosphorylation)
  tp63/106576565 [TP63] -> stk3/106570786 [STK3]
  mapk9 group (mapk9, mapk10, mapk8, 106560362 [JNK], 106576863 [JNK], 106579004 [JNK], 106589346 [JNK], 106604910 [JNK]) -| lats2 group (indirect effect)
  nf2b/nf2a --- wwc1
  nf2b/nf2a -> sav1/106611457 [SAV1]
  wwc1 -> sav1/106611457 [SAV1]
  tead4 group (tead4, tead2, tead3, tead1b, 106561460 [TEAD], 106562190 [TEAD], 106573217 [TEAD], 106582716 [TEAD], 106584453 [TEAD]) => ccne2/ccne1; mych group (mych, myc, mycb, 106578682 [MYC], c-myc); wwc1; fjx1/106573353 [FJX1]; wnt1/106572674 [WNT1]
  106562337 [AJUBA] group (106562337 [AJUBA], 106562378 [AJUBA], 106577795 [AJUBA], 106579350 [AJUBA], 106587570 [AJUBA], 106595917 [AJUBA], 106596214 [AJUBA], 106605519 [AJUBA], 106608849 [AJUBA]) -| sav1/106611457 [SAV1]; lats2 group
  tshz3a group (tshz3a, tshz3b, 106561399 [TSHZ], 106562036 [TSHZ], 106567119 [TSHZ], 106569864 [TSHZ], 106572632 [TSHZ], 106583507 [TSHZ], 106588299 [TSHZ], 106605074 [TSHZ]) => mych group

[Genes]
  wnt1 (106567052): wingless-type MMTV integration site family, member 1 [K03209]
  106572674: wingless-type MMTV integration site family, member 1 [K03209]
  2AAB (106612458): serine/threonine-protein phosphatase 2A 65 kDa regulatory subunit A beta isoform [K03456]
  106568841: partitioning defective 3 homolog [K04237]
  106578541: partitioning defective 3 homolog [K04237]
  106563219: serine/threonine-protein phosphatase 2A 55 kDa regulatory subunit B alpha isoform-like [K04354]
  ppp2r2ab (106565222): serine/threonine-protein phosphatase 2A 55 kDa regulatory subunit B alpha isoform-like [K04354]
  106567445: serine/threonine-protein phosphatase 2A 55 kDa regulatory subunit B beta isoform [K04354]
  ppp2r2d (106577025): protein phosphatase 2 regulatory subunit Bdelta [K04354]
  106577354: serine/threonine-protein phosphatase 2A 55 kDa regulatory subunit B delta isoform-like [K04354]
  106579878: serine/threonine-protein phosphatase 2A 55 kDa regulatory subunit B alpha isoform-like [K04354]
  106585558: serine/threonine-protein phosphatase 2A 55 kDa regulatory subunit B alpha isoform [K04354]
  106590778: serine/threonine-protein phosphatase 2A 55 kDa regulatory subunit B gamma isoform-like [K04354]
  106592990: serine/threonine-protein phosphatase 2A 55 kDa regulatory subunit B delta isoform-like [K04354]
  106603879: serine/threonine-protein phosphatase 2A 55 kDa regulatory subunit B beta isoform [K04354]
  106604263: serine/threonine-protein phosphatase 2A 55 kDa regulatory subunit B beta isoform-like [K04354]
  106604865: serine/threonine-protein phosphatase 2A 55 kDa regulatory subunit B gamma isoform [K04354]
  106607298: serine/threonine-protein phosphatase 2A 55 kDa regulatory subunit B delta isoform-like [K04354]
  106611902: serine/threonine-protein phosphatase 2A 55 kDa regulatory subunit B gamma isoform-like [K04354]
  106612152: serine/threonine-protein phosphatase 2A 55 kDa regulatory subunit B beta isoform-like [K04354]
  mych (100380346): Transcriptional regulator Myc-2 [K04377]
  myc (100380531): Viral myc transforming protein [K04377]
  mycb (106568625): v-myc avian myelocytomatosis viral oncogene homolog [K04377]
  106578682: transcriptional regulator Myc-like [K04377]
  c-myc (106590162): transcriptional regulator Myc [K04377]
  pp2aa (100380324): Serine/threonine-protein phosphatase 2A catalytic subunit alpha isoform [K04382; EC 3.1.3.16]
  PP2AB (106562890): serine/threonine-protein phosphatase 2A catalytic subunit beta isoform [K04382; EC 3.1.3.16]
  106567527: serine/threonine-protein phosphatase 2A catalytic subunit alpha isoform-like [K04382; EC 3.1.3.16]
  ppp2cb (106571349): serine/threonine-protein phosphatase 2A catalytic subunit beta isoform [K04382; EC 3.1.3.16]
  PP2AB (106587035): serine/threonine-protein phosphatase 2A catalytic subunit beta isoform-like [K04382; EC 3.1.3.16]
  106603816: serine/threonine-protein phosphatase 2A catalytic subunit alpha isoform-like [K04382; EC 3.1.3.16]
  106612245: serine/threonine-protein phosphatase 2A catalytic subunit alpha isoform-like [K04382; EC 3.1.3.16]
  106570786: serine/threonine-protein kinase 3-like [K04412]
  stk3 (106570788): serine/threonine-protein kinase 3 [K04412]
  106560362: mitogen-activated protein kinase 10 [K04440; EC 2.7.11.24]
  mapk9 (106563760): mitogen-activated protein kinase 9-like [K04440; EC 2.7.11.24]
  mapk10 (106568502): mitogen-activated protein kinase 10 [K04440; EC 2.7.11.24]
  106576863: mitogen-activated protein kinase 8-like [K04440; EC 2.7.11.24]
  106579004: mitogen-activated protein kinase 8 [K04440; EC 2.7.11.24]
  106589346: mitogen-activated protein kinase 8-like [K04440; EC 2.7.11.24]
  mapk8 (106604288): mitogen-activated protein kinase 8 [K04440; EC 2.7.11.24]
  106604910: mitogen-activated protein kinase 9-like [K04440; EC 2.7.11.24]
  smad1 (106578197): SMAD family member 1 [K04676]
  106604147: mothers against decapentaplegic homolog 1-like [K04676]
  106610220: mothers against decapentaplegic homolog 1 [K04676]
  rereb (106565360): arginine-glutamic acid dipeptide repeats protein-like [K05628]
  106566301: arginine-glutamic acid dipeptide repeats protein-like [K05628]
  rerea (106572904): arginine-glutamic acid dipeptide repeats protein-like [K05628]
  106583561: arginine-glutamic acid dipeptide repeats protein-like [K05628]
  actb (100136352): beta actin [K05692]
  act (100196490): Actin, adductor muscle [K05692]
  106564005: actin, cytoplasmic 1-like [K05692]
  106593706: actin, non-muscle 6.2 [K05692]
  106595815: actin, cytoplasmic 1-like [K05692]
  106597006: actin, non-muscle 6.2 [K05692]
  106601958: actin, non-muscle 6.2 [K05692]
  106606192: actin, non-muscle 6.2 [K05692]
  106606252: actin, non-muscle 6.2 [K05692]
  106606386: actin, non-muscle 6.2 [K05692]
  106569598: protein kinase C iota type-like [K06069; EC 2.7.11.13]
  106600503: protein kinase C iota type [K06069; EC 2.7.11.13]
  106571669: MAGUK p55 subfamily member 5-A-like [K06091]
  106602535: MAGUK p55 subfamily member 5-A-like [K06091]
  106608214: MAGUK p55 subfamily member 5-A-like [K06091]
  pals1a (106611266): MAGUK p55 subfamily member 5-A-like [K06091]
  106566451: partitioning defective 6 homolog beta-like [K06093]
  106573343: partitioning defective 6 homolog gamma-like [K06093]
  106588584: partitioning defective 6 homolog gamma-like [K06093]
  106593921: partitioning defective 6 homolog gamma-like [K06093]
  pard6ga (106597220): partitioning defective 6 homolog gamma-like [K06093]
  106597286: partitioning defective 6 homolog gamma-like [K06093]
  106595071: multiple PDZ domain protein-like [K06095]
  106608788: multiple PDZ domain protein-like [K06095]
  ccne2 (100195405): cyclin E2 [K06626]
  ccne1 (106562012): G1/S-specific cyclin-E1-like [K06626]
  ccne2 (106605376): cyclin E2 [K06626]
  106567579: 14-3-3 protein epsilon-like [K06630]
  1433E (106580784): 14-3-3 protein epsilon-like [K06630]
  1433E (106603720): 14-3-3 protein epsilon [K06630]
  106612660: 14-3-3 protein epsilon-like [K06630]
  mol1a (100195241): Mps one binder kinase activator-like 1A [K06685]
  106562938: MOB kinase activator 1B [K06685]
  106571304: serine/threonine-protein kinase LATS1-like [K08791; EC 2.7.11.1]
  106582069: serine/threonine-protein kinase LATS2-like [K08791; EC 2.7.11.1]
  lats2 (106586596): serine/threonine-protein kinase LATS2-like [K08791; EC 2.7.11.1]
  106607747: serine/threonine-protein kinase LATS1-like [K08791; EC 2.7.11.1]
  kc1e (100195355): Casein kinase I isoform epsilon [K08960; EC 2.7.11.1]
  106589542: casein kinase I isoform epsilon-like [K08960; EC 2.7.11.1]
  106601228: casein kinase I isoform epsilon [K08960; EC 2.7.11.1]
  106609470: casein kinase I isoform epsilon-like [K08960; EC 2.7.11.1]
  106561399: teashirt homolog 3-like [K09236]
  106562036: teashirt homolog 3-like [K09236]
  106567119: teashirt homolog 2-like [K09236]
  106569864: teashirt homolog 1-like [K09236]
  106572632: teashirt homolog 2-like [K09236]
  tshz3a (106573165): teashirt homolog 3-like [K09236]
  106583507: teashirt homolog 1-like [K09236]
  tshz3b (106587309): teashirt zinc finger homeobox 3 [K09236]
  106588299: teashirt homolog 1-like [K09236]
  106605074: teashirt homolog 1-like [K09236]
  tead4 (106560986): transcriptional enhancer factor TEF-3-like [K09448]
  106561460: transcriptional enhancer factor TEF-1-like [K09448]
  tead2 (106562169): TEA domain transcription factor 2 [K09448]
  106562190: transcriptional enhancer factor TEF-1-like [K09448]
  tead3 (106566028): TEA domain transcription factor 3 [K09448]
  106573217: transcriptional enhancer factor TEF-1-like [K09448]
  106582716: transcriptional enhancer factor TEF-5-like [K09448]
  106584453: transcriptional enhancer factor TEF-3-like [K09448]
  tead1b (106587195): transcriptional enhancer factor TEF-1 [K09448]
  rassf4a (100195577): Ras association domain-containing protein 2/4 [K09851]
  rasf2 (100380401): Ras association domain-containing protein 2/4 [K09851]
  106580442: Ras association domain-containing protein 2/4 [K09851]
  tp63 (106574206): tumor protein p63 [K10149]
  106576565: tumor protein 63-like [K10149]
  106568684: disks large homolog 1-like [K12076]
  106583961: discs large homolog 1-like protein [K12076]
  143b2 (100195171): 14-3-3 protein beta/alpha-2 [K16197]
  ywhaqa (100196314): 14-3-3 protein zeta [K16197]
  1433b (100196586): 14-3-3 protein beta/alpha [K16197]
  ywhaba (106565037): tyrosine 3-monooxygenase/tryptophan 5-monooxygenase activation protein zeta [K16197]
  106566654: 14-3-3 protein beta/alpha-2 [K16197]
  106571252: 14-3-3 protein zeta [K16197]
  106582657: 14-3-3 protein beta/alpha-1 [K16197]
  106591438: 14-3-3 protein beta/alpha-A-like [K16197]
  143B1 (106610722): 14-3-3 protein beta/alpha-1-like [K16197]
  106588578: LIX1-like protein [K16673]
  fjx1 (106561312): four-jointed box protein 1 [K16674]
  106573353: four-jointed box protein 1 [K16674]
  106570247: palmitoyltransferase ZDHHC18-like [K16675; EC 2.3.1.225]
  zdhhc14 (106571250): probable palmitoyltransferase ZDHHC14 [K16675; EC 2.3.1.225]
  106574720: probable palmitoyltransferase ZDHHC14 [K16675; EC 2.3.1.225]
  zdhhc18a (106584431): zinc finger DHHC-type containing 18 [K16675; EC 2.3.1.225]
  106588637: palmitoyltransferase ZDHHC18-like [K16675; EC 2.3.1.225]
  zdhhc14 (106607667): zinc finger DHHC-type containing 14 [K16675; EC 2.3.1.225]
  106610784: probable palmitoyltransferase ZDHHC14 [K16675; EC 2.3.1.225]
  106562337: Wilms tumor protein 1-interacting protein homolog [K16682]
  106562378: Wilms tumor protein 1-interacting protein homolog [K16682]
  106577795: LIM domain-containing protein ajuba-like [K16682]
  106579350: Wilms tumor protein 1-interacting protein-like [K16682]
  106587570: Wilms tumor protein 1-interacting protein homolog [K16682]
  106595917: Wilms tumor protein 1-interacting protein homolog [K16682]
  106596214: Wilms tumor protein 1-interacting protein homolog [K16682]
  106605519: LIM domain-containing protein 1-like [K16682]
  106608849: LIM domain-containing protein ajuba-like [K16682]
  nf2b (106563816): merlin [K16684]
  nf2a (106585231): merlin [K16684]
  wwc1 (106568003): protein KIBRA [K16685]
  sav1 (106601755): scaffold protein salvador [K16686]
  106611457: scaffold protein salvador [K16686]
